EMBL GEMs Thermoanaerobacterium xylanolyticum LX 11: Glycolysis / Gluconeogenesis
Organism: Thermoanaerobacterium xylanolyticum LX 11
17 reactions and 23 genes.
The model file names no subsystems; reactions are grouped by the subsystem or pathway that their identifiers have in BiGG, VMH, KEGG or MetaCyc, so a group may be only a fragment of its pathway.

1. Alcohol dehydrogenase (ethanol, NADP), EC 1.1.1.1, 1.1.1.184, 1.1.1.2
   Ethanol + NADP+ <-> Acetaldehyde + H+ + NADPH  (cytosol)
   Genes: WP_013787181.1

2. Enolase, EC 4.2.1.11
   D-Glycerate 2-phosphate <-> H2O + Phosphoenolpyruvate  (cytosol)
   Genes: WP_013787607.1

3. Pyruvate kinase, EC 2.7.1.40
   ADP + H+ + Phosphoenolpyruvate -> ATP + Pyruvate  (cytosol)
   Genes: WP_013787435.1

4. L-lactate dehydrogenase, EC 1.1.1.27
   L-Lactate + NAD+ <-> H+ + NADH + Pyruvate  (cytosol)
   Genes: WP_013788805.1

5. Glucose 6 phosphate isomerase, EC 5.3.1.9
   Beta D glucose 6 phosphate <-> D-Fructose 6-phosphate  (cytosol)

6. Fructose 6-phosphate aldolase, EC 4.1.2
   D-Fructose 6-phosphate <-> Dihydroxyacetone + Glyceraldehyde 3-phosphate  (cytosol)

7. Fructose-bisphosphate aldolase, EC 4.1.2.13
   D-Fructose 1,6-bisphosphate <-> Dihydroxyacetone phosphate + Glyceraldehyde 3-phosphate  (cytosol)
   Genes: WP_013788938.1

8. Triose-phosphate isomerase, EC 5.3.1.1
   Dihydroxyacetone phosphate <-> Glyceraldehyde 3-phosphate  (cytosol)
   Genes: WP_013787604.1 or WP_013787605.1

9. Glyceraldehyde-3-phosphate dehydrogenase, EC 1.2.1.59
   Glyceraldehyde 3-phosphate + NAD+ + Phosphate <-> 3-Phospho-D-glyceroyl phosphate + H+ + NADH  (cytosol)
   Genes: WP_013787603.1

10. Phosphoglycerate kinase, EC 2.7.2.3
   3-Phospho-D-glycerate + ATP <-> 3-Phospho-D-glyceroyl phosphate + ADP  (cytosol)
   Genes: WP_013787604.1

11. Phosphofructokinase, EC 2.7.1.11
   ATP + D-Fructose 6-phosphate -> ADP + D-Fructose 1,6-bisphosphate + H+  (cytosol)
   Genes: WP_013787434.1 or WP_013787741.1

12. Glucose-6-phosphate isomerase, EC 5.3.1.9
   D-Glucose 6-phosphate <-> D-Fructose 6-phosphate  (cytosol)
   Genes: WP_013788599.1

13. Glycine-cleavage complex, EC 1.8.1.4
   NAD+ + Dihydrolipolprotein -> H+ + NADH + Lipoylprotein  (cytosol)
   Genes: WP_013787272.1 or WP_013787698.1 or (WP_013787698.1 and WP_013787701.1 and WP_013787702.1 and WP_013787703.1)

14. Glycogen phosphorylase
   Glycogen + Phosphate -> D-Glucose 1-phosphate  (cytosol)
   Genes: WP_013787428.1

15. Phosphoglycerate mutase, EC 5.4.2.12
   D-Glycerate 2-phosphate <-> 3-Phospho-D-glycerate  (cytosol)
   Genes: WP_013787606.1 or WP_013788008.1 or WP_083815358.1

16. Glucose-6-phosphate phosphatase, EC 3.1.3.9
   D-Glucose 6-phosphate + H2O -> D-Glucose + Phosphate  (cytosol)
   Genes: WP_013787215.1

17. Hexokinase (D-glucose:ATP), EC 2.7.1.2
   ATP + D-Glucose -> ADP + D-Glucose 6-phosphate + H+  (cytosol)
   Genes: WP_013786895.1 or WP_013787336.1